Phosphatidylglycerol biosynthesis in Tatumella ptyseos ATCC 33301

Class: Phospholipid metabolism. Proteins placed by automatic annotation (unreviewed entries).

Sub-pathway: phosphatidylglycerol from CDP-diacylglycerol
Step 1 of 2: CDP-diacylglycerol--glycerol-3-phosphate 1-phosphatidyltransferase (EC 2.7.8.5). Genes: pgsA (GTPT_2677, A0A085JCE8)
  a CDP-1,2-diacyl-sn-glycerol + sn-glycerol 3-phosphate = a 1,2-diacyl-sn-glycero-3-phospho-(1'-sn-glycero-3'-phosphate) + CMP + H(+) [RHEA:12593]
Step 2 of 2: phosphatidylglycerophosphatase (EC 3.1.3.27). Genes: pgpA (GTPT_2993, A0A085JAU0)
  a 1,2-diacyl-sn-glycero-3-phospho-(1'-sn-glycero-3'-phosphate) + H2O = a 1,2-diacyl-sn-glycero-3-phospho-(1'-sn-glycerol) + phosphate [RHEA:33751]
